A KEGG organism pathway
Organism: Hemicordylus capensis (graceful crag lizard) (Eukaryotes > Animals > Reptiles > Squamata)
The steps and any description are KEGG's general ones. This genome's genes are matched to them by orthology.

Reaction sequence 1
1) Uracil <=> 5,6-Dihydrouracil. 5,6-Dihydrouracil + NADP+ <=> Uracil + NADPH + H+ (R00978, EC 1.3.1.2). Catalysed by dihydropyrimidine dehydrogenase (NADP+): DPYD (128322091).
2) 5,6-Dihydrouracil <=> 3-Ureidopropionate. 5,6-Dihydrouracil + H2O <=> 3-Ureidopropionate (R02269, EC 3.5.2.2). Catalysed by dihydropyrimidinase: DPYS (128325179).
3) 3-Ureidopropionate <=> beta-Alanine. 3-Ureidopropionate + H2O <=> beta-Alanine + CO2 + Ammonia (R00905, EC 3.5.1.6). Catalysed by beta-ureidopropionase: UPB1 (128337944).
4) New starting compound: Thymine => (R)-5,6-Dihydrothymine. (R)-5,6-Dihydrothymine + NADP+ <=> Thymine + NADPH + H+ (R01415, EC 1.3.1.2). Catalysed by dihydropyrimidine dehydrogenase (NADP+): DPYD.
5) (R)-5,6-Dihydrothymine => (R)-3-Ureidoisobutyrate. (R)-5,6-Dihydrothymine + H2O <=> (R)-3-Ureidoisobutyrate (R03055, EC 3.5.2.2). Catalysed by dihydropyrimidinase: DPYS.
6) (R)-3-Ureidoisobutyrate => (R)-3-Amino-2-methylpropanoate. (R)-3-Ureidoisobutyrate + H2O <=> (R)-3-Amino-2-methylpropanoate + CO2 + Ammonia (R04666, EC 3.5.1.6). Catalysed by beta-ureidopropionase: UPB1.

Reaction sequence 2 (genes listed for only part of it)
1) Propanoyl-CoA <=> Propenoyl-CoA. Electron-transferring flavoprotein + Propanoyl-CoA <=> Reduced electron-transferring flavoprotein + Propenoyl-CoA (R04432, EC 1.3.8.1). Catalysed by butyryl-CoA dehydrogenase: ACADS (128338264). Alternatively: Propanoyl-CoA + Oxygen <=> Propenoyl-CoA + Hydrogen peroxide (R12356, EC 1.3.3.6). Catalysed by acyl-CoA oxidase: ACOX3 (128327754), ACOX1 (128346253).
2) Propenoyl-CoA <=> 3-Hydroxypropionyl-CoA. 3-Hydroxypropionyl-CoA <=> Propenoyl-CoA + H2O (R03045, EC 4.2.1.17). Catalysed by enoyl-CoA hydratase: ECHS1 (128351789); enoyl-CoA hydratase / 3-hydroxyacyl-CoA dehydrogenase / 3,2-trans-enoyl-CoA isomerase: EHHADH (128351913); enoyl-CoA hydratase / long-chain 3-hydroxyacyl-CoA dehydrogenase: HADHA (128325060).
3) 3-Hydroxypropionyl-CoA <=> 3-Hydroxypropanoate. 3-Hydroxypropanoate + CoA <=> 3-Hydroxypropionyl-CoA + H2O (R03158, EC 3.1.2.4). Catalysed by 3-hydroxyisobutyryl-CoA hydrolase: HIBCH (128335290).
4) 3-Hydroxypropanoate <=> 3-Oxopropanoate. Reaction R01608. No gene is listed for this step.
5) 3-Oxopropanoate => Acetyl-CoA. 3-Oxopropanoate + CoA + NAD+ <=> Acetyl-CoA + CO2 + NADH + H+ (R00705, EC 1.2.1.18, 1.2.1.27). Catalysed by malonate-semialdehyde dehydrogenase (acetylating) / methylmalonate-semialdehyde dehydrogenase: ALDH6A1 (128330676). Alternatively: 3-Oxopropanoate + CoA + NADP+ <=> Acetyl-CoA + CO2 + NADPH + H+ (R00706, EC 1.2.1.18). Catalysed by malonate-semialdehyde dehydrogenase (acetylating) / methylmalonate-semialdehyde dehydrogenase: ALDH6A1.

Further reactions
  beta-Alanine <=> 3-Oxopropanoate. beta-Alanine + 2-Oxoglutarate <=> 3-Oxopropanoate + L-Glutamate (R00908, EC 2.6.1.19). Catalysed by 4-aminobutyrate aminotransferase / (S)-3-amino-2-methylpropionate transaminase: ABAT (128336464).
  beta-Alanine <=> beta-Alanyl-L-lysine. ATP + L-Lysine + beta-Alanine <=> ADP + Orthophosphate + beta-Alanyl-L-lysine (R00910, EC 6.3.2.11). Catalysed by carnosine synthase: CARNS1 (128341125).
  beta-Alanine => beta-Alanyl-L-arginine. ATP + L-Arginine + beta-Alanine <=> ADP + Orthophosphate + beta-Alanyl-L-arginine (R00912, EC 6.3.2.11). Catalysed by carnosine synthase: CARNS1.
  beta-Alanine => Carnosine. ATP + L-Histidine + beta-Alanine <=> ADP + Orthophosphate + Carnosine (R01164, EC 6.3.2.11). Catalysed by carnosine synthase: CARNS1.
  Carnosine => beta-Alanine + L-Histidine. Carnosine + H2O <=> beta-Alanine + L-Histidine (R01166, EC 3.4.13.18, 3.4.13.20). Catalysed by beta-Ala-His dipeptidase: 128323776; cytosolic nonspecific dipeptidase: 128322834, 128324974.
  beta-Alanine => beta-Alanyl-N(pi)-methyl-L-histidine. ATP + N(pi)-Methyl-L-histidine + beta-Alanine <=> ADP + Orthophosphate + beta-Alanyl-N(pi)-methyl-L-histidine (R03286, EC 6.3.2.11). Catalysed by carnosine synthase: CARNS1.
  beta-Alanyl-N(pi)-methyl-L-histidine => beta-Alanine. beta-Alanyl-N(pi)-methyl-L-histidine + H2O <=> beta-Alanine + N(pi)-Methyl-L-histidine (R03288, EC 3.4.13.20). Catalysed by beta-Ala-His dipeptidase: 128323776.
  L-Aspartate => beta-Alanine. L-Aspartate <=> beta-Alanine + CO2 (R00489, EC 4.1.1.11, 4.1.1.15). Catalysed by glutamate decarboxylase: 128325105, GAD2 (128329494), GAD1 (128331710); sulfinoalanine decarboxylase / aspartate 1-decarboxylase: GADL1 (128330539), CSAD (128348256).
  Malonyl-CoA => Acetyl-CoA. Malonyl-CoA <=> Acetyl-CoA + CO2 (R00233, EC 4.1.1.9). Catalysed by malonyl-CoA decarboxylase: MLYCD (128334215).
  Spermine => Spermidine + 3-Aminopropanal. Spermine + Oxygen + H2O <=> Spermidine + 3-Aminopropanal + Hydrogen peroxide (R09076, EC 1.5.3.16). Catalysed by spermine oxidase: SMOX (128328061).
  3-Aminopropanal => beta-Alanine. 3-Aminopropanal + NAD+ + H2O <=> beta-Alanine + NADH + H+ (R00904, EC 1.2.1.3, 1.2.1.5). Catalysed by aldehyde dehydrogenase (NAD+): ALDH16A1 (128330157), ALDH3A2 (128335894), ALDH2 (128337836); aldehyde dehydrogenase (NAD(P)+): ALDH3B1 (128341128); aldehyde dehydrogenase family 9 member A1: ALDH9A1 (128323775); aldehyde dehydrogenase family 7 member A1: ALDH7A1 (128328085).
  4-Aminobutyraldehyde => 4-Aminobutanoate. 4-Aminobutyraldehyde + NAD+ + H2O <=> 4-Aminobutanoate + NADH + H+ (R02549, EC 1.2.1.3). Catalysed by aldehyde dehydrogenase (NAD+): ALDH16A1, ALDH3A2, ALDH2; aldehyde dehydrogenase family 9 member A1: ALDH9A1; aldehyde dehydrogenase family 7 member A1: ALDH7A1.
  1,3-Diaminopropane => 3-Aminopropanal. 1,3-Diaminopropane + Oxygen + H2O <=> 3-Aminopropanal + Ammonia + Hydrogen peroxide (R03139, EC 1.4.3.21). Catalysed by primary-amine oxidase: 128329249, 128329250, 128330710, 128331323, 128350614, 128350616, 128350617, 128350618, 128350619.

Name of this pathway: beta-Alanine metabolism - Hemicordylus capensis (graceful crag lizard)
KEGG pathway hcg00410
Class: Metabolism > Metabolism of other amino acids

Modules complete in this genome
  Pyrimidine degradation, uracil => beta-alanine, thymine => 3-aminoisobutanoate (M00046)
